# Lipid metabolism > fatty acid biosynthesis > mitochondrial fatty acid synthase (mtFAS) system > acyl carrier protein (mtACP)

Organism: Salvia bowleyana
Source: MapMan bin assignment (PLAZA 5.0)

Genes assigned to this bin (5):
SalBow1G6741 SalBow6G4401 SalBow4G1172 SalBow5G4074 SalBow1G5265

Identifier: 5.1.5.1
Parent bin: Lipid metabolism > fatty acid biosynthesis > mitochondrial fatty acid synthase (mtFAS) system
